# Pentose phosphate pathway - Bradyrhizobium diazoefficiens USDA 110
KEGG pathway bja00030
Organism: Bradyrhizobium diazoefficiens USDA 110 (Prokaryotes > Bacteria > Alphaproteobacteria > Bradyrhizobium)
The steps and any description are KEGG's general ones. This genome's genes are matched to them by orthology.
Class: Metabolism > Carbohydrate metabolism

[Pentose phosphate pathway (Pentose phosphate cycle) (module M00004, complete in this genome)]
Step 1: beta-D-Glucose 6-phosphate => D-Glucono-1,5-lactone 6-phosphate. beta-D-Glucose 6-phosphate + NADP+ <=> D-Glucono-1,5-lactone 6-phosphate + NADPH + H+ (R02736, EC 1.1.1.363, 1.1.1.49). Catalysed by glucose-6-phosphate 1-dehydrogenase: zwf (blr6760). Alternatively: beta-D-Glucose 6-phosphate + NAD+ <=> D-Glucono-1,5-lactone 6-phosphate + NADH + H+ (R10907, EC 1.1.1.363). Catalysed by glucose-6-phosphate 1-dehydrogenase: zwf.
Step 2: D-Glucono-1,5-lactone 6-phosphate => 6-Phospho-D-gluconate. D-Glucono-1,5-lactone 6-phosphate + H2O <=> 6-Phospho-D-gluconate (R02035, EC 3.1.1.31). Catalysed by 6-phosphogluconolactonase: blr6761; 6-phosphogluconolactonase: blr0368.
Step 3: 6-Phospho-D-gluconate => D-Ribulose 5-phosphate. 6-Phospho-D-gluconate + NADP+ <=> D-Ribulose 5-phosphate + CO2 + NADPH + H+ (R01528, EC 1.1.1.44). Catalysed by 6-phosphogluconate dehydrogenase: blr6759. Alternatively: 6-Phospho-D-gluconate + NAD+ <=> D-Ribulose 5-phosphate + CO2 + NADH + H+ (R10221, EC 1.1.1.343). Catalysed by 6-phosphogluconate dehydrogenase: blr6759.
Step 4: D-Ribulose 5-phosphate <=> D-Xylulose 5-phosphate (R01529, EC 5.1.3.1). Catalysed by ribulose-phosphate 3-epimerase: blr2588, rpe (blr5680).
Step 5: From the product of step 3: D-Ribulose 5-phosphate <=> D-Ribose 5-phosphate. D-Ribose 5-phosphate <=> D-Ribulose 5-phosphate (R01056, EC 5.3.1.6). Catalysed by ribose 5-phosphate isomerase A: rpiA (blr3755).
Step 6: D-Ribose 5-phosphate + D-Xylulose 5-phosphate <=> Sedoheptulose 7-phosphate + D-Glyceraldehyde 3-phosphate. Sedoheptulose 7-phosphate + D-Glyceraldehyde 3-phosphate <=> D-Ribose 5-phosphate + D-Xylulose 5-phosphate (R01641, EC 2.2.1.1). Catalysed by transketolase: blr2168, blr2169, cbbT (blr2583), tktA (bll1524), blr5427, tktB (blr5426).
Step 7: Sedoheptulose 7-phosphate + D-Glyceraldehyde 3-phosphate <=> D-Erythrose 4-phosphate + D-Fructose 6-phosphate (R08575, EC 2.2.1.2). Catalysed by transaldolase / glucose-6-phosphate isomerase: blr6758.
Step 8: D-Erythrose 4-phosphate + D-Xylulose 5-phosphate <=> D-Fructose 6-phosphate + D-Glyceraldehyde 3-phosphate. D-Fructose 6-phosphate + D-Glyceraldehyde 3-phosphate <=> D-Erythrose 4-phosphate + D-Xylulose 5-phosphate (R01067, EC 2.2.1.1). Catalysed by transketolase: blr2168, blr2169, cbbT, tktA, blr5427, tktB.
Step 9: D-Fructose 6-phosphate <=> alpha-D-Glucose 6-phosphate. alpha-D-Glucose 6-phosphate <=> D-Fructose 6-phosphate (R13199, EC 5.3.1.9). Catalysed by transaldolase / glucose-6-phosphate isomerase: blr6758.
Step 10: alpha-D-Glucose 6-phosphate <=> beta-D-Glucose 6-phosphate (R02739, EC 5.3.1.9). Catalysed by transaldolase / glucose-6-phosphate isomerase: blr6758.

[Formaldehyde assimilation, ribulose monophosphate pathway (module M00345, partly present)]
Step 1: D-Ribulose 5-phosphate + Formaldehyde <=> D-arabino-Hex-3-ulose 6-phosphate. Reaction R05338. No gene is listed for this step.
Step 2: D-arabino-Hex-3-ulose 6-phosphate <=> D-Fructose 6-phosphate. Reaction R05339. No gene is listed for this step.
Step 3: D-Fructose 6-phosphate => D-Fructose 1,6-bisphosphate. ATP + D-Fructose 6-phosphate <=> ADP + D-Fructose 1,6-bisphosphate (R00756, EC 2.7.1.11). Catalysed by 6-phosphofructokinase 2: blr4659; ATP-dependent phosphofructokinase / diphosphate-dependent phosphofructokinase: bll2850.
Step 4: D-Fructose 1,6-bisphosphate <=> D-Glyceraldehyde 3-phosphate. D-Fructose 1,6-bisphosphate <=> Glycerone phosphate + D-Glyceraldehyde 3-phosphate (R01068, EC 4.1.2.13). Catalysed by fructose 1,6-bisphosphate aldolase/phosphatase: bll2851; fructose-bisphosphate aldolase, class I: bll1520; fructose-bisphosphate aldolase, class II: cbbA (blr2584), bll1521.

[Further reactions]
* 2-Dehydro-3-deoxy-6-phospho-D-gluconate <=> D-Glyceraldehyde 3-phosphate + Pyruvate (R05605, EC 4.1.2.14). Catalysed by 2-dehydro-3-deoxyphosphogluconate aldolase / (4S)-4-hydroxy-2-oxoglutarate aldolase: kdgA (blr3923).
* D-Ribose 5-phosphate <=> 5-Phospho-alpha-D-ribose 1-diphosphate. ATP + D-Ribose 5-phosphate <=> AMP + 5-Phospho-alpha-D-ribose 1-diphosphate (R01049, EC 2.7.6.1). Catalysed by ribose-phosphate pyrophosphokinase: prsA (blr7448), bll3116.
* 2-Dehydro-3-deoxy-D-gluconate => 2-Dehydro-3-deoxy-6-phospho-D-gluconate. ATP + 2-Dehydro-3-deoxy-D-gluconate <=> ADP + 2-Dehydro-3-deoxy-6-phospho-D-gluconate (R01541, EC 2.7.1.45). Catalysed by 2-dehydro-3-deoxygluconokinase: kdgK (blr3922).
* D-Xylulose 5-phosphate => D-Glyceraldehyde 3-phosphate. D-Xylulose 5-phosphate + Orthophosphate <=> Acetyl phosphate + D-Glyceraldehyde 3-phosphate + H2O (R01621, EC 4.1.2.9). Catalysed by xylulose-5-phosphate/fructose-6-phosphate phosphoketolase: bll2518.
* D-Fructose 6-phosphate <=> D-Fructose 1,6-bisphosphate. Diphosphate + D-Fructose 6-phosphate <=> Orthophosphate + D-Fructose 1,6-bisphosphate (R00764, EC 2.7.1.90). Catalysed by ATP-dependent phosphofructokinase / diphosphate-dependent phosphofructokinase: bll2850.
* D-Fructose 1,6-bisphosphate => D-Fructose 6-phosphate. D-Fructose 1,6-bisphosphate + H2O <=> D-Fructose 6-phosphate + Orthophosphate (R00762, EC 3.1.3.11). Catalysed by fructose 1,6-bisphosphate aldolase/phosphatase: bll2851; fructose-1,6-bisphosphatase I: cbbF (blr2581); fructose-1,6-bisphosphatase II / sedoheptulose-1,7-bisphosphatase: blr4363.
* alpha-D-Glucose 6-phosphate <=> beta-D-Fructose 6-phosphate (R02740, EC 5.3.1.9). Catalysed by transaldolase / glucose-6-phosphate isomerase: blr6758.
* D-Gluconic acid => 6-Phospho-D-gluconate. ATP + D-Gluconic acid <=> ADP + 6-Phospho-D-gluconate (R01737, EC 2.7.1.12). Catalysed by gluconokinase: blr6762.
* D-Glycerate => 2-Phospho-D-glycerate. D-Glycerate + ATP <=> 2-Phospho-D-glycerate + ADP (R08572, EC 2.7.1.165). Catalysed by glycerate 2-kinase: blr7830.
* D-Glucono-1,5-lactone => D-Gluconic acid. D-Glucono-1,5-lactone + H2O <=> D-Gluconic acid (R01519, EC 3.1.1.17). Catalysed by gluconolactonase: bll2817, bll2956, blr6437, bll6697, bll3369, blr2277, bll2172.
* D-Ribose <=> D-Ribose 5-phosphate. ATP + D-Ribose <=> ADP + D-Ribose 5-phosphate (R01051, EC 2.7.1.15). Catalysed by ribokinase: rbsK (bll2832), rbsK (blr1892).
* alpha-D-Ribose 1-phosphate <=> D-Ribose 5-phosphate (R01057, EC 5.4.2.2). Catalysed by phosphoglucomutase: celB (blr2389); phosphomannomutase / phosphoglucomutase: bll8126.
* beta-D-Glucose <=> D-Glucono-1,5-lactone. beta-D-Glucose + NAD+ <=> D-Glucono-1,5-lactone + NADH + H+ (R01520, EC 1.1.1.47). Catalysed by glucose 1-dehydrogenase: gdh (bll7185).
* beta-D-Glucose <=> D-Glucono-1,5-lactone. beta-D-Glucose + NADP+ <=> D-Glucono-1,5-lactone + NADPH + H+ (R01521, EC 1.1.1.47). Catalysed by glucose 1-dehydrogenase: gdh.
* Deoxyribose <=> 2-Deoxy-D-ribose 5-phosphate. 2-Deoxy-D-ribose 5-phosphate + ADP <=> Deoxyribose + ATP (R02750, EC 2.7.1.15). Catalysed by ribokinase: rbsK.
* D-Ribose 1,5-bisphosphate => 5-Phospho-alpha-D-ribose 1-diphosphate. D-Ribose 1,5-bisphosphate + ATP <=> 5-Phospho-alpha-D-ribose 1-diphosphate + ADP (R06836, EC 2.7.4.23). Catalysed by ribose 1,5-bisphosphokinase: gmk (blr1228).

[Modules complete in this genome]
* Pentose phosphate pathway (Pentose phosphate cycle) (M00004)
* PRPP biosynthesis, ribose-5P => PRPP (M00005)
* Pentose phosphate pathway, oxidative phase, glucose-6P => ribulose-5P (M00006)
* Pentose phosphate pathway, non-oxidative phase, fructose-6P => ribose-5P (M00007)
